Pathway: Thiamine metabolism - Colwellia sp. PAMC 21821
KEGG pathway colw00730
Organism: Colwellia sp. PAMC 21821 (Prokaryotes > Bacteria > other Gammaproteobacteria > Colwellia)
Derived from the reference map by orthology, which does not show that the pathway is active here.
Class: Metabolism > Metabolism of cofactors and vitamins

Thiamine biosynthesis, prokaryotes, AIR (+ DXP/glycine) => TMP/TPP (module M00895, partly present)
1) Sulfur-carrier protein => Adenylyl-[sulfur-carrier protein]. Sulfur-carrier protein + ATP <=> Adenylyl-[sulfur-carrier protein] + Diphosphate (R07459, EC 2.7.7.73). Catalysed by sulfur carrier protein ThiS adenylyltransferase: A3Q33_11740.
2) Adenylyl-[sulfur-carrier protein] => Thiocarboxy-[sulfur-carrier protein]. [Enzyme]-S-sulfanylcysteine + Adenylyl-[sulfur-carrier protein] + Reduced acceptor <=> AMP + Thiocarboxy-[sulfur-carrier protein] + [Enzyme]-cysteine + Acceptor (R07461, EC 2.8.1.4). Catalysed by tRNA uracil 4-sulfurtransferase: A3Q33_05130.
3) New starting compound: Glycine => Iminoglycine. Glycine + Oxygen <=> Iminoglycine + Hydrogen peroxide (R07463, EC 1.4.3.19). Catalysed by glycine oxidase: A3Q33_05305.
4) 1-Deoxy-D-xylulose 5-phosphate + Iminoglycine + Thiocarboxy-[sulfur-carrier protein] => 2-[(2R,5Z)-2-Carboxy-4-methylthiazol-5(2H)-ylidene]ethyl phosphate. 1-Deoxy-D-xylulose 5-phosphate + Iminoglycine + Thiocarboxy-[sulfur-carrier protein] <=> 2-[(2R,5Z)-2-Carboxy-4-methylthiazol-5(2H)-ylidene]ethyl phosphate + Sulfur-carrier protein + 2 H2O (R10247, EC 2.8.1.10). Catalysed by thiazole synthase: A3Q33_05315.
5) 2-[(2R,5Z)-2-Carboxy-4-methylthiazol-5(2H)-ylidene]ethyl phosphate => 2-(2-Carboxy-4-methylthiazol-5-yl)ethyl phosphate. Reaction R09977. No gene is listed for this step.
6) New starting compound: Aminoimidazole ribotide => 4-Amino-2-methyl-5-(phosphooxymethyl)pyrimidine. Aminoimidazole ribotide + S-Adenosyl-L-methionine <=> 4-Amino-2-methyl-5-(phosphooxymethyl)pyrimidine + 5'-Deoxyadenosine + L-Methionine + Formate + CO (R03472, EC 4.1.99.17). Catalysed by phosphomethylpyrimidine synthase: A3Q33_05300.
7) 4-Amino-2-methyl-5-(phosphooxymethyl)pyrimidine => 4-Amino-5-hydroxymethyl-2-methylpyrimidine diphosphate. ATP + 4-Amino-2-methyl-5-(phosphooxymethyl)pyrimidine <=> ADP + 4-Amino-5-hydroxymethyl-2-methylpyrimidine diphosphate (R04509, EC 2.7.4.7). Catalysed by hydroxymethylpyrimidine kinase / phosphomethylpyrimidine kinase / thiamine-phosphate diphosphorylase: A3Q33_05320.
8) 4-Amino-5-hydroxymethyl-2-methylpyrimidine diphosphate + 2-(2-Carboxy-4-methylthiazol-5-yl)ethyl phosphate => Thiamin monophosphate. 4-Amino-5-hydroxymethyl-2-methylpyrimidine diphosphate + 2-(2-Carboxy-4-methylthiazol-5-yl)ethyl phosphate <=> Thiamin monophosphate + Diphosphate + CO2 (R10712, EC 2.5.1.3). Catalysed by hydroxymethylpyrimidine kinase / phosphomethylpyrimidine kinase / thiamine-phosphate diphosphorylase: A3Q33_05320.
9) Thiamin monophosphate => Thiamin diphosphate. ATP + Thiamin monophosphate <=> ADP + Thiamin diphosphate (R00617, EC 2.7.4.16). Catalysed by thiamine-monophosphate kinase: A3Q33_04345.

Thiamine salvage pathway, HMP/HET => TMP (module M00899, partly present)
1) 5-(2-Hydroxyethyl)-4-methylthiazole => 4-Methyl-5-(2-phosphooxyethyl)thiazole. Reaction R04448. No gene is listed for this step.
2) New starting compound: 4-Amino-5-hydroxymethyl-2-methylpyrimidine => 4-Amino-2-methyl-5-(phosphooxymethyl)pyrimidine. ATP + 4-Amino-5-hydroxymethyl-2-methylpyrimidine <=> ADP + 4-Amino-2-methyl-5-(phosphooxymethyl)pyrimidine (R03471, EC 2.7.1.49). Catalysed by hydroxymethylpyrimidine kinase / phosphomethylpyrimidine kinase / thiamine-phosphate diphosphorylase: A3Q33_05320.
3) 4-Amino-2-methyl-5-(phosphooxymethyl)pyrimidine => 4-Amino-5-hydroxymethyl-2-methylpyrimidine diphosphate. Reaction R04509 (A3Q33_05320), as in step 7 of module M00895.
4) 4-Amino-5-hydroxymethyl-2-methylpyrimidine diphosphate + 4-Methyl-5-(2-phosphooxyethyl)thiazole => Thiamin monophosphate. 4-Amino-5-hydroxymethyl-2-methylpyrimidine diphosphate + 4-Methyl-5-(2-phosphooxyethyl)thiazole <=> Diphosphate + Thiamin monophosphate (R03223, EC 2.5.1.3). Catalysed by hydroxymethylpyrimidine kinase / phosphomethylpyrimidine kinase / thiamine-phosphate diphosphorylase: A3Q33_05320.

Further reactions
* Thiamin monophosphate => Thiamine. Thiamin monophosphate + H2O <=> Thiamine + Orthophosphate (R02135, EC 3.1.3.1, 3.1.3.100). Catalysed by alkaline phosphatase: A3Q33_18875, A3Q33_10230, A3Q33_10235, A3Q33_17420; ribosome biogenesis GTPase / thiamine phosphate phosphatase: A3Q33_09890.
* Thiamin diphosphate => Thiamin monophosphate. Thiamin diphosphate + H2O <=> Thiamin monophosphate + Orthophosphate (R00615, EC 3.6.1.-). Catalysed by ribosome biogenesis GTPase / thiamine phosphate phosphatase: A3Q33_09890.
* Thiamin diphosphate => Thiamin triphosphate. Thiamin diphosphate + ADP <=> Thiamin triphosphate + AMP (R11319, EC 2.7.4.3). Catalysed by adenylate kinase: A3Q33_15775.
* D-Glyceraldehyde 3-phosphate + Pyruvate => 1-Deoxy-D-xylulose 5-phosphate. Pyruvate + D-Glyceraldehyde 3-phosphate <=> 1-Deoxy-D-xylulose 5-phosphate + CO2 (R05636, EC 2.2.1.7). Catalysed by 1-deoxy-D-xylulose-5-phosphate synthase: A3Q33_05155.
* [Enzyme]-cysteine + L-Cysteine => [Enzyme]-S-sulfanylcysteine. [Enzyme]-cysteine + L-Cysteine <=> [Enzyme]-S-sulfanylcysteine + L-Alanine (R07460, EC 2.8.1.7). Catalysed by cysteine desulfurase: A3Q33_03580.
